L-isoleucine biosynthesis in Tepidimicrobium xylanilyticum

Class: Amino-acid biosynthesis. Proteins placed by automatic annotation (unreviewed entries).

Sub-pathway: L-isoleucine from 2-oxobutanoate
Step 3 of 4: dihydroxy-acid dehydratase (EC 4.2.1.9). Genes: ilvD (SAMN05660923_00179, A0A1H2QM10)
  (2R,3R)-2,3-dihydroxy-3-methylpentanoate = (S)-3-methyl-2-oxopentanoate + H2O [RHEA:27694]
  (2R)-2,3-dihydroxy-3-methylbutanoate = 3-methyl-2-oxobutanoate + H2O [RHEA:24809]
